Organism: Nibribacter ruber BT10, genome GCF_009913235.1 (Bacteroidota); 12 of 16 orthologous groups of one pathway present.

- GltA, Citrate synthase (COG0372; EC 2.3.3.16): GU926_RS03220 (WP_160688956.1, 428 aa)
- AcnA, Aconitase A (COG1048; EC 4.2.1.3): GU926_RS05245 (WP_160689697.1, 758 aa)
- IcdM, Isocitrate dehydrogenase (COG2838; EC 1.1.1.42): GU926_RS09315 (WP_160691204.1, 741 aa), GU926_RS09375 (WP_232058283.1, 92 aa)
- LeuB, Isocitrate dehydrogenase (COG0473; EC 1.1.1.42): GU926_RS12915 (WP_160692521.1, 331 aa)
- SucA, 2-oxoglutarate dehydrogenase complex, dehydrogenase (E1) component (COG0567; EC 1.2.4.2): GU926_RS10345 (WP_160691542.1, 918 aa)
- SucD, Succinyl-CoA synthetase, alpha subunit (COG0074; EC 6.2.1.5): GU926_RS09040 (WP_160691102.1, 296 aa)
- SucC, Succinyl-CoA synthetase, beta subunit (COG0045; EC 6.2.1.5): GU926_RS05130 (WP_160689657.1, 398 aa)
- SdhA, Succinate dehydrogenase, flavoprotein subunit (COG1053; EC 1.3.5.1): GU926_RS05325 (WP_160689732.1, 637 aa)
- SdhB/FrdB, Succinate dehydrogenase, Fe-S protein subunit (COG0479; EC 1.3.5.1): GU926_RS05330 (WP_160689734.1, 250 aa)
- FumC, Fumarase hydratase, class II (COG0114; EC 4.2.1.2): GU926_RS12105 (WP_160692211.1, 465 aa)
- Mdh, Malate dehydrogenase (COG0039; EC 1.1.1.37): GU926_RS07135 (WP_160690419.1, 312 aa)
- AllD, Malate dehydrogenase (COG2055; EC 1.1.1.37): GU926_RS15510 (WP_160693469.1, 352 aa)
Not found in this genome: AcnB (COG1049), Icd (COG0538), TtdA (COG1951), FumA (COG1838)

Pathway or system: TCA cycle.
